Glutathione biosynthesis in Pseudoalteromonas ulvae

Class: Sulfur metabolism. Proteins placed by automatic annotation (unreviewed entries).

Sub-pathway: glutathione from L-cysteine and L-glutamate
Step 1 of 2: glutamate--cysteine ligase (EC 6.3.2.2). Genes: gshA (B1199_03905, A0A244CV45)
  L-cysteine + L-glutamate + ATP = gamma-L-glutamyl-L-cysteine + ADP + phosphate + H(+) [RHEA:13285]
Step 2 of 2: glutathione synthase (EC 6.3.2.3). Genes: gshB (B1199_06230, A0A244CQV2), gshB (B1199_01875, A0A244CTX4)
  gamma-L-glutamyl-L-cysteine + glycine + ATP = glutathione + ADP + phosphate + H(+) [RHEA:13557]
